L-tryptophan biosynthesis in Marinobacterium iners DSM 11526

Class: Amino-acid biosynthesis. Proteins placed by automatic annotation (unreviewed entries).

Sub-pathway: L-tryptophan from chorismate
Step 2 of 5: anthranilate phosphoribosyltransferase (EC 2.4.2.18). Genes: trpD (SAMN02745729_10599, A0A1H4CQE5)
  N-(5-phospho-beta-D-ribosyl)anthranilate + diphosphate = 5-phospho-alpha-D-ribose 1-diphosphate + anthranilate [RHEA:11768]
Step 3 of 5: phosphoribosylanthranilate isomerase (EC 5.3.1.24). Genes: trpF (SAMN02745729_10267, A0A1H3ZK54)
  N-(5-phospho-beta-D-ribosyl)anthranilate = 1-(2-carboxyphenylamino)-1-deoxy-D-ribulose 5-phosphate [RHEA:21540]
Step 4 of 5: indole-3-glycerol-phosphate synthase (EC 4.1.1.48). Genes: trpC (SAMN02745729_105100, A0A1H4CQP7)
  1-(2-carboxyphenylamino)-1-deoxy-D-ribulose 5-phosphate + H(+) = (1S,2R)-1-C-(indol-3-yl)glycerol 3-phosphate + CO2 + H2O [RHEA:23476]
Step 5 of 5: tryptophan synthase (EC 4.2.1.20). Genes: trpB (SAMN02745729_10812, A0A1H4ECJ0), trpB (SAMN02745729_11075, A0A1H4F809), trpA (SAMN02745729_11076, A0A1H4F835)
  (1S,2R)-1-C-(indol-3-yl)glycerol 3-phosphate + L-serine = D-glyceraldehyde 3-phosphate + L-tryptophan + H2O [RHEA:10532]
